Urate degradation in Mucuna pruriens

Class: Purine metabolism. Proteins placed by automatic annotation (unreviewed entries).

Sub-pathway: (S)-allantoin from urate
Step 1 of 3: factor independent urate hydroxylase (EC 1.7.3.3). Genes: CR513_19684 (A0A371H423)
  urate + O2 + H2O = 5-hydroxyisourate + H2O2 [RHEA:21368]
